Protein glycosylation in Qipengyuania soli

Class: Protein modification. Proteins placed by automatic annotation (unreviewed entries).

Other members. Genes: IRL76_07925 (A0A7S8IUK0)
